Organism: Rattus norvegicus (translated from human by orthology)
Evidence: text mining, prediction, high-throughput screens or automatic expansion of pathway diagrams; not curated as such by hand

Text-mined or predicted regulation:
- Transcription factors without a cited paper, each regulates transcription of [this gene product]: Egr1, Ets1, Gata2, Gata3, Hnf4a, Tfap2c [PAZAR, DoRothEA confidence D]; Esr1, Tcf12 [ENCODE-proximal]; Spi1 [ARACNe-GTEx, PAZAR, DoRothEA confidence D]

Target: A0A8I6AMJ6
Identifier: A0A8I6AMJ6